# Cell wall organisation > pectin > rhamnogalacturonan I > biosynthesis

Organism: Sorghum bicolor
Source: MapMan bin assignment (PLAZA 5.0)

Cell wall organisation > pectin > rhamnogalacturonan I > biosynthesis > rhamnosyltransferase (6):
LOC8083278, LOC8078494, LOC8076398, LOC8077707, LOC8059823, LOC8084560

Cell wall organisation > pectin > rhamnogalacturonan I > biosynthesis > 1,5-alpha-arabinosyltransferase (1):
- LOC8056351 (probable arabinosyltransferase ARAD1)

Cell wall organisation > pectin > rhamnogalacturonan I > biosynthesis > beta-1,4-galactosyltransferase (3):
- LOC8083472 (galactan beta-1,4-galactosyltransferase GALS1)
- LOC8073834 (galactan beta-1,4-galactosyltransferase GALS1)
- LOC8072911 (galactan beta-1,4-galactosyltransferase GALS1)

Identifier: 21.3.2.1
Parent bin: Cell wall organisation > pectin > rhamnogalacturonan I
Child terms with annotated genes: Cell wall organisation > pectin > rhamnogalacturonan I > biosynthesis > rhamnosyltransferase (6); Cell wall organisation > pectin > rhamnogalacturonan I > biosynthesis > 1,5-alpha-arabinosyltransferase (1); Cell wall organisation > pectin > rhamnogalacturonan I > biosynthesis > beta-1,4-galactosyltransferase (3)
